Beta-ketoadipate pathway in Pseudomonas cavernicola

Class: Aromatic compound metabolism. Proteins placed by automatic annotation (unreviewed entries).

Sub-pathway: 5-oxo-4,5-dihydro-2-furylacetate from catechol
Step 1 of 3: catechol 1,2-dioxygenase (EC 1.13.11.1). Genes: catA (D3879_23555, A0A418X8M2)
  catechol + O2 = cis,cis-muconate + 2 H(+) [RHEA:23852]
Step 3 of 3: muconolactone Delta-isomerase (EC 5.3.3.4). Genes: catC (D3879_23550, A0A418X8W5)
  (S)-muconolactone = (4,5-dihydro-5-oxofuran-2-yl)-acetate [RHEA:12348]

Sub-pathway: acetyl-CoA and succinyl-CoA from 3-oxoadipate
Step 1 of 2: 3-oxoadipate CoA-transferase (EC 2.8.3.6). Genes: D3879_23570 (A0A418X8M7), D3879_23575 (A0A418X900), D3879_24400 (A0A418X918), D3879_24395 (A0A418X9C4), D3879_14290 (A0A418XEA4), D3879_14295 (A0A418XED2)
  3-oxoadipate + succinyl-CoA = 3-oxoadipyl-CoA + succinate [RHEA:12048]
